Vitamin B6 metabolism - Streptomyces boninensis TBRC7755
KEGG pathway sbon00750
Organism: Streptomyces boninensis TBRC7755
Derived from the reference map by orthology, which does not show that the pathway is active here.
Only part of this genome's gene assignments is listed here.
Class: Metabolism > Metabolism of cofactors and vitamins

## Reactions
2-Oxo-3-hydroxy-4-phosphobutanoate <=> O-Phospho-4-hydroxy-L-threonine. O-Phospho-4-hydroxy-L-threonine + 2-Oxoglutarate <=> 2-Oxo-3-hydroxy-4-phosphobutanoate + L-Glutamate (R05085, EC 2.6.1.52). Catalysed by phosphoserine aminotransferase: serC (ACNNMR_19555).
D-Ribose 5-phosphate + D-Glyceraldehyde 3-phosphate + L-Glutamine => Pyridoxal phosphate. D-Ribose 5-phosphate + D-Glyceraldehyde 3-phosphate + L-Glutamine <=> Pyridoxal phosphate + L-Glutamate + 3 H2O + Orthophosphate (R10089, EC 4.3.3.6). Catalysed by pyridoxal 5'-phosphate synthase pdxS subunit: pdxS (ACNNMR_05925).
